MapMan bin: Redox homeostasis > ascorbate-based redox regulation > ascorbate metabolism > L-galactose biosynthesis pathway > phosphomannose isomerase (PMI)
Species: Davidia involucrata
Database: MapMan bin assignment (PLAZA 5.0)
Identifier: 10.5.6.1.1
Parent bin: Redox homeostasis > ascorbate-based redox regulation > ascorbate metabolism > L-galactose biosynthesis pathway

Genes assigned to this bin (1):
- Dinv34820
